XMP biosynthesis via de novo pathway in Candidatus Xianfuyuplasma coldseepsis

Class: Purine metabolism. Proteins placed by automatic annotation (unreviewed entries).

Sub-pathway: XMP from IMP
Step 1 of 1: IMP dehydrogenase (EC 1.1.1.205). Genes: guaB (G4Z02_04560, A0A7L7KS08)
  IMP + NAD(+) + H2O = XMP + NADH + H(+) [RHEA:11708]
